Organism: Allochromatium palmeri. Proteins placed by automatic annotation (unreviewed entries).

Member: glycerol-3-phosphate dehydrogenase [NAD(P)(+)] (EC 1.1.1.94); glycerol-3-phosphate dehydrogenase (NAD(+)) (EC 1.1.1.8). Genes: gpsA (GJ668_00050, A0A6N8E7D5)
  sn-glycerol 3-phosphate + NAD(+) = dihydroxyacetone phosphate + NADH + H(+) [RHEA:11092]
  sn-glycerol 3-phosphate + NADP(+) = dihydroxyacetone phosphate + NADPH + H(+) [RHEA:11096]

Pathway: glycerophospholipid metabolism (membrane lipid metabolism) in Allochromatium palmeri.
